Entner-Doudoroff pathway in Kosakonia quasisacchari

Class: Carbohydrate metabolism. Proteins placed by automatic annotation (unreviewed entries).

Member: phosphogluconate dehydratase (EC 4.2.1.12). Genes: edd (E0L21_11490, A0A4R0HE37)
  6-phospho-D-gluconate = 2-dehydro-3-deoxy-6-phospho-D-gluconate + H2O [RHEA:17277]
